One subsystem of Path2Models BMID000000140894, a genome-scale metabolic model of Ignisphaera aggregans (strain DSM 17230 / JCM 13409 / AQ1.S1): 21 reactions and 19 genes.
The model assigns no subsystems; reactions are grouped by the KEGG pathway of their KEGG reaction, so a group may be only a fragment of its pathway. Arrows are two-way because the pipeline did not curate directions.

1. UDP-glucose 4-epimerase, EC 5.1.3.2
   UDP-D-glucose(2-) ⇌ UDP-alpha-D-galactose  (intracellular)
   Genes: Igag_1450

2. UDP-glucose:alpha-D-galactose-1-phosphate uridylyltransferase, EC 2.7.7.12
   alpha-D-galactose 1-phosphate(2-) + UDP-D-glucose(2-) ⇌ alpha-D-glucose 1-phosphate(2-) + UDP-alpha-D-galactose  (intracellular)
   Genes: Igag_1846 or MetaCyc_GHAH_1889_MONOMER

3. alpha-D-Glucose 1-phosphate 1,6-phosphomutase, EC 5.4.2.10, 5.4.2.2, 5.4.2.5, 5.4.2.6, 5.4.2.8
   alpha-D-glucose 6-phosphate(2-) ⇌ alpha-D-glucose 1-phosphate(2-)  (intracellular)
   Genes: Igag_1229 or MetaCyc_GHAH_1252_MONOMER

4. UTP:alpha-D-galactose-1-phosphate uridylyltransferase, EC 2.7.7.10
   H(+) + diphosphate(3-) + UDP-alpha-D-galactose ⇌ H(+) + UTP (3-) + alpha-D-galactose 1-phosphate(2-)  (intracellular)
   Genes: Igag_1846

5. ATP:D-galactose 1-phosphotransferase, EC 2.7.1.6
   H(+) + alpha-D-galactose 1-phosphate(2-) + ADP ⇌ ATP + D-galactopyranose  (intracellular)
   Genes: Igag_1847

6. UTP:N-acetyl-alpha-D-glucosamine-1-phosphate uridylyltransferase, EC 2.7.7.23
   H(+) + diphosphate(3-) + UDP-N-acetyl-alpha-D-glucosamine(2-) ⇌ H(+) + UTP (3-) + N-acetyl-alpha-D-glucosamine 1-phosphate(2-)  (intracellular)
   Genes: Igag_1093 or MetaCyc_GHAH_1114_MONOMER

7. Acetyl-CoA:D-glucosamine-1-phosphate N-acetyltransferase, EC 2.3.1.157
   H(+) + CoA + N-acetyl-alpha-D-glucosamine 1-phosphate(2-) ⇌ acetyl-CoA(4-) + alpha-D-glucosamine 1-phosphate(1-)  (intracellular)
   Genes: Igag_1093 or MetaCyc_GHAH_1114_MONOMER

8. acetyl-CoA:D-glucosamine-6-phosphate N-acetyltransferase, EC 2.3.1.4
   H(+) + CoA + N-acetyl-D-glucosamine 6-phosphate ⇌ acetyl-CoA(4-) + 2-ammonio-2-deoxy-D-glucopyranose 6-phosphate(1-)  (intracellular)
   Genes: Igag_0402

9. L-glutamine:D-fructose-6-phosphate isomerase (deaminating), EC 2.6.1.16
   L-glutamine zwitterion + beta-D-fructofuranose 6-phosphate(2-) ⇌ 2-ammonio-2-deoxy-D-glucopyranose 6-phosphate(1-) + L-glutamate  (intracellular)
   Genes: Igag_0485 or Igag_1823 or MetaCyc_GHAH_503_MONOMER

10. N-Acetyl-D-glucosamine-6-phosphate amidohydrolase, EC 3.5.1.25
   H2O + N-acetyl-D-glucosamine 6-phosphate ⇌ acetate + 2-ammonio-2-deoxy-D-glucopyranose 6-phosphate(1-)  (intracellular)
   Genes: Igag_0402 or MetaCyc_GHAH_418_MONOMER

11. D-glucosamine-6-phosphate aminohydrolase (ketol isomerizing), EC 3.5.99.6
   H2O + 2-ammonio-2-deoxy-D-glucopyranose 6-phosphate(1-) ⇌ NH4(+) + beta-D-fructofuranose 6-phosphate(2-)  (intracellular)
   Genes: Igag_0485 or Igag_1823

12. alpha-D-Glucose 6-phosphate ketol-isomerase, EC 5.3.1.9
   beta-D-fructofuranose 6-phosphate(2-) ⇌ alpha-D-glucose 6-phosphate(2-)  (intracellular)
   Genes: Igag_1540

13. ATP:alpha-D-glucose 6-phosphotransferase, EC 2.7.1.1, 2.7.1.2
   H(+) + alpha-D-glucose 6-phosphate(2-) + ADP ⇌ ATP + alpha-D-glucose  (intracellular)
   Genes: Igag_0470

14. Polyphosphate:D-glucose 6-phosphotransferase, EC 2.7.1.63
   an oligophosphate + alpha-D-glucose ⇌ an oligophosphate + alpha-D-glucose 6-phosphate(2-)  (intracellular)
   Genes: Igag_0470

15. ATP:D-fructose 6-phosphotransferase, EC 2.7.1.1, 2.7.1.4
   H(+) + ADP + beta-D-fructofuranose 6-phosphate(2-) ⇌ beta-D-fructofuranose + ATP  (intracellular)
   Genes: Igag_0347

16. D-mannose-6-phosphate aldose-ketose-isomerase, EC 5.3.1.8
   beta-D-fructofuranose 6-phosphate(2-) ⇌ D-mannopyranose 6-phosphate(2-)  (intracellular)
   Genes: Igag_1540 or MetaCyc_GHAH_1582_MONOMER

17. D-mannose 6-phosphate 1,6-phosphomutase, EC 5.4.2.8
   alpha-D-mannose 1-phosphate(2-) ⇌ D-mannopyranose 6-phosphate(2-)  (intracellular)
   Genes: Igag_1229

18. D-Glucosamine 1-phosphate 1,6-phosphomutase, EC 5.4.2.10, 5.4.2.2
   alpha-D-glucosamine 1-phosphate(1-) ⇌ 2-ammonio-2-deoxy-D-glucopyranose 6-phosphate(1-)  (intracellular)
   Genes: MetaCyc_GHAH_1252_MONOMER

19. GTP:alpha-D-mannose-1-phosphate guanylyltransferase, EC 2.7.7.13
   H(+) + GTP + alpha-D-mannose 1-phosphate(2-) ⇌ diphosphate(3-) + GDP-alpha-D-mannose  (intracellular)
   Genes: Igag_0384

20. GDP:D-mannose-1-phosphate guanylyltransferase, EC 2.7.7.22
   H(+) + GDP-alpha-D-mannose + phosphate ⇌ H(+) + GDP(2-) + alpha-D-mannose 1-phosphate(2-)  (intracellular)
   Genes: Igag_0384

21. alpha-L-arabinan arabinofuranohydrolase, EC 3.2.1.55
   H2O + Arabinan ⇌ L-arabinopyranose + Arabinan  (intracellular)
   Genes: Igag_1076

Genes: Igag_1540, Igag_1229, MetaCyc_GHAH_1252_MONOMER, Igag_0470, Igag_0347, MetaCyc_GHAH_1582_MONOMER, Igag_0384, Igag_1450, Igag_1846, MetaCyc_GHAH_1889_MONOMER, Igag_1847, Igag_0485, Igag_1823, MetaCyc_GHAH_503_MONOMER, Igag_1093, MetaCyc_GHAH_1114_MONOMER, Igag_0402, MetaCyc_GHAH_418_MONOMER, Igag_1076

Subsystem: Amino sugar and nucleotide sugar metabolism